EMBL GEMs Sporomusa sphaeroides DSM 2875, a genome-scale metabolic model of Sporomusa sphaeroides DSM 2875: subsystems with one or two reactions
The model file names no subsystems; reactions are grouped by the subsystem or pathway that their identifiers have in BiGG, VMH, KEGG or MetaCyc, so a group may be only a fragment of its pathway.

1 2 Propanediol Catabolism
- (R)-Propane-1,2-diol → H2O + Propanal in the cytosol. R Propane 1 2 diol dehydratase, no gene assigned.
- Coenzyme A + Nicotinamide adenine dinucleotide + Propanal ⇌ H+ + Nicotinamide adenine dinucleotide - reduced + Propanoyl-CoA in the cytosol. Methylmalonate-semialdehyde dehydrogenase (propanol) (EC 1.2.1.87), encoded by SPSPH_RS05345.

Aromatic Acid Breakdown
- H+ [periplasm] + 3 Hydroxyphenylacetic acid [periplasm] → H+ [cytosol] + 3 Hydroxyphenylacetic acid [cytosol]. HPA permease, encoded by WP_075755911.1 or SPSPH_RS13525.
- H+ + Nicotinamide adenine dinucleotide - reduced + O2 + 3 Hydroxyphenylacetic acid → H2O + Nicotinamide adenine dinucleotide + 3-4-Dihydroxyphenylacetate in the cytosol. HPA monooxygenase (EC 1.14.14.9), no gene assigned.

Benzoate degradation
- Coenzyme A + 3-Oxoadipyl-CoA → Acetyl-CoA + Succinyl-CoA in the cytosol. 3-oxoadipyl-CoA thiolase (EC 2.3.1.174), encoded by SPSPH_RS20800.

Urea cycle and metabolism of amino groups
- 4-Aminobutanal + H2O + Nicotinamide adenine dinucleotide phosphate → 4-Aminobutanoate + 2 H+ + Nicotinamide adenine dinucleotide phosphate - reduced in the cytosol. 4-Aminobutyraldehyde:NAD+ oxidoreductase (EC 1.2.1.3), no gene assigned.

Lipids
- Acetyl-CoA + Decanoyl CoA ⇌ 3-Oxododecanoyl-CoA + Coenzyme A in the cytosol. Acetyl CoA C acyltransferase  decanoyl CoA (EC 2.3.1.16), no gene assigned.
- Nicotinamide adenine dinucleotide + Decanoyl CoA ⇌ Trans-Dec-2-enoyl-CoA + H+ + Nicotinamide adenine dinucleotide - reduced in the cytosol. Acyl CoA dehydrogenase  decanoyl CoA (EC 1.1.1, 1.3.99.3), encoded by SPSPH_RS00765 or SPSPH_RS20765.

Aminosugars metabolism
- N-Acetyl-D-glucosamine 6-phosphate ⇌ N-Acetyl-D-glucosamine 1-phosphate in the cytosol. Phosphoacetylglucosamine mutase (EC 5.4.2.3), encoded by glmM.

Propanoate metabolism
- ATP + Coenzyme A + Propionate (n-C3:0) → AMP + Propanoyl-CoA + Diphosphate in the cytosol. Acetyl-CoA synthase (propionate) (EC 6.2.1.17), no gene assigned.

Alternate Carbon, Butanediol Metabolism
- Coenzyme A + Nicotinamide adenine dinucleotide + R Acetoin → Acetaldehyde + Acetyl-CoA + H+ + Nicotinamide adenine dinucleotide - reduced in the cytosol. Acetoin dehydrogenase, encoded by SPSPH_RS14320 and SPSPH_RS14315 and SPSPH_RS14305 and lpdA.

Nucleotides
- DAMP + DATP ⇌ 2 DADP in the cytosol. Adenylate kinase (d form), encoded by SPSPH_RS02420.

Thiamine metabolism
- 5-amino-1-(5-phospho-D-ribosyl)imidazole + 2 H+ → 4-Amino-5-hydroxymethyl-2-methylpyrimidine + Glycolaldehyde + Phosphate in the cytosol. 4 amino 5 hydroxymethyl 2 methylpyrimidine synthetase, encoded by thiC.

IMP Biosynthesis
- 5-amino-1-(5-phospho-D-ribosyl)imidazole + CO2 ⇌ 5-amino-1-(5-phospho-D-ribosyl)imidazole-4-carboxylate + H+ in the cytosol. Phosphoribosylaminoimidazole carboxylase (EC 4.1.1.21), encoded by purE.

Tryptophan metabolism
- H2O + Nicotinamide adenine dinucleotide + Indole 3 acetaldehyde → 2 H+ + Nicotinamide adenine dinucleotide - reduced + Indole 3 acetate in the cytosol. Aldehyde dehydrogenase (indole-3-acetaldehyde, NAD) (EC 1.2.1.3), no gene assigned.
- 2-Oxoglutarate + L-Tryptophan ⇌ L-Glutamate + Indolepyruvate in the cytosol. Tryptophan transaminase (EC 2.6.1.27), encoded by SPSPH_RS02955 or pdxR or SPSPH_RS11605 or SPSPH_RS17595 or SPSPH_RS11935 or WP_083945737.1.

Phenylalanine, tyrosine and tryptophan biosynthesis
- Chorismate + Ammonium → Anthranilate + H+ + H2O + Pyruvate in the cytosol. Anthranilate synthase 2 (EC 4.1.3.27), encoded by SPSPH_RS11330 and SPSPH_RS11335.

ATP-driven transport
- ATP [cytosol] + H2O [cytosol] + L-Arginine [extracellular space] → ADP [cytosol] + L-Arginine [cytosol] + H+ [cytosol] + Phosphate [cytosol]. L-arginine transport via ABC system (EC 3.6.3.21), encoded by SPSPH_RS17330 and SPSPH_RS15330 and SPSPH_RS17750.
- ATP [cytosol] + H2O [cytosol] + L-Threonine [extracellular space] → ADP [cytosol] + H+ [cytosol] + Phosphate [cytosol] + L-Threonine [cytosol]. L-threonine transport via ABC system, encoded by SPSPH_RS22880 and SPSPH_RS22885 and SPSPH_RS22900 and SPSPH_RS22875 and SPSPH_RS22890.

Glycine, serine and threonine metabolism
- Betaine aldehyde + H2O + Nicotinamide adenine dinucleotide → Glycine betaine + 2 H+ + Nicotinamide adenine dinucleotide - reduced in the cytosol. Betaine-aldehyde dehydrogenase (EC 1.2.1.8), no gene assigned.

Other Amino Acid Metabolism
- Choline + Nicotinamide adenine dinucleotide → Betaine aldehyde + H+ + Nicotinamide adenine dinucleotide - reduced in the cytosol. Choline dehydrogenase (EC 1.1.1.1), encoded by SPSPH_RS11525.
- D-Alanine + H2O + O2 → Hydrogen peroxide + Ammonium + Pyruvate in the cytosol. D amino acid oxidase (EC 1.4.3.3), encoded by SPSPH_RS10920.

cyanophycin metabolism
- 2 H2O + Cyanophycin (multi-Larginyl-poli [L--aspartic acid]) polimer (n+2) → L-Arginine + L-Aspartate + Cyanophycin (multi-Larginyl-poli [L--aspartic acid]) polimer (n) in the cytosol. Cyanophycinase, encoded by SPSPH_RS00950.
- L-Arginine + L-Aspartate + 2 ATP + Cyanophycin (multi-Larginyl-poli [L--aspartic acid]) polimer (n) → 2 ADP + 2 H+ + 2 Phosphate + Cyanophycin (multi-Larginyl-poli [L--aspartic acid]) polimer (n+2) in the cytosol. Cyanophycin sinthetase, encoded by cphA.

Membrane bioenergetics
- 2 H+ [cytosol] + 0.5 O2 [cytosol] + Menaquinol 7 [cytosol] → H2O [cytosol] + 2 H+ [extracellular space] + Menaquinone 7 [cytosol]. Menaquinol oxidase  71 protons, encoded by SPSPH_RS00595 and cydB.

Secondary transporters
- 2-Dehydro-3-deoxy-D-gluconate [extracellular space] + H+ [extracellular space] ⇌ 2-Dehydro-3-deoxy-D-gluconate [cytosol] + H+ [cytosol]. 2-dehydro-3-deoxy-D-gluconate transport via proton symport, reversible, encoded by SPSPH_RS17790.
- H+ [extracellular space] + D-Sorbitol [extracellular space] → H+ [cytosol] + D-Sorbitol [cytosol]. D sorbitol transport in via proton symport, no gene assigned.

Folate biosynthesis
- Dihydroneopterin → Glycolaldehyde + 2 Amino 4 hydroxy 6 hydroxymethyl 7 8 dihydropteridine in the cytosol. Dihydroneopterin aldolase, encoded by folB.

Fatty Acid Metabolism
- ATP + 7 Coenzyme A + 6 Flavin adenine dinucleotide oxidized + 6 H2O + 6 Nicotinamide adenine dinucleotide + Tetradecanoate (n-C14:0) → 7 Acetyl-CoA + AMP + 6 Flavin adenine dinucleotide reduced + 6 H+ + 6 Nicotinamide adenine dinucleotide - reduced + Diphosphate in the cytosol. Fatty acid oxidation (tetradecanoate), no gene assigned.
- ATP + 9 Coenzyme A + 7 Flavin adenine dinucleotide oxidized + 8 H2O + 8 Nicotinamide adenine dinucleotide + Octadecenoate (n-C18:1) → 9 Acetyl-CoA + AMP + 7 Flavin adenine dinucleotide reduced + 8 H+ + 8 Nicotinamide adenine dinucleotide - reduced + Diphosphate in the cytosol. FAO10, no gene assigned.

Fructose and mannose metabolism
- D-Fructose 1-phosphate ⇌ Dihydroxyacetone phosphate + D-Glyceraldehyde in the cytosol. D Fructose 1 phosphate D glyceraldehyde 3 phosphate lyase (EC 4.1.2.13), encoded by SPSPH_RS21760.
- Nicotinamide adenine dinucleotide + D-Sorbitol → D-Fructose + H+ + Nicotinamide adenine dinucleotide - reduced in the cytosol. D sorbitol dehydrogenase  D fructose producing (EC 1.1.1.15), encoded by SPSPH_RS21765.

Methane metabolism
- Formate + Nicotinamide adenine dinucleotide → CO2 + Nicotinamide adenine dinucleotide - reduced in the cytosol. Formate dehydrogenase (EC 1.2.1.2), encoded by SPSPH_RS03345 and fdhD.

Iron uptake and metabolism
- 2 Flavodoxin semi oxidized + Nicotinamide adenine dinucleotide phosphate - reduced → 2 Flavodoxin reduced + H+ + Nicotinamide adenine dinucleotide phosphate in the cytosol. Flavodoxin reductase (NADPH), no gene assigned.

Mannan Metabolism
- 5 H2O + Glucomannan (n=6 repeat units, glc beta-1,4 man) → 2 D-Glucose + 4 D-Mannose in the cytosol. Hydrolysis of glucomannan, no gene assigned.

Glyoxylate and dicarboxylate metabolism
- Glycolate + O2 → Glyoxylate + Hydrogen peroxide in the cytosol. Glycolate oxidase (EC 1.1.3.15), encoded by SPSPH_RS15750.
- Glycine + H2O + O2 → Glyoxylate + Hydrogen peroxide + Ammonium in the cytosol. Glycine oxidase (EC 1.4.3.19, 1.4.3.3), encoded by SPSPH_RS10920.

Nitrite metabolism
- 2 H+ + Nicotinamide adenine dinucleotide - reduced + Hydroxylamine → H2O + Nicotinamide adenine dinucleotide + Ammonium in the cytosol. Hydroxylamine reductase (EC 1.7.99.1), encoded by hcp.
- Nitrate + Reduced thioredoxin → H2O + Nitrite + Oxidized thioredoxin in the cytosol. NTRARz, encoded by ahpC.

Starch and sucrose metabolism
- H2O + Maltose → 2 D-Glucose in the cytosol. Alpha glucosidase (EC 3.2.1.20), encoded by SPSPH_RS00570.

Photosynthesis
- H+ + Nicotinamide adenine dinucleotide phosphate - reduced + 0.5 O2 → H2O + Nicotinamide adenine dinucleotide phosphate in the cytosol. Mehler reaction (EC 1.6.3.2), encoded by SPSPH_RS11765.

Inositol phosphate metabolism
- D-Glucose 6-phosphate → 1D-myo-Inositol 1-phosphate in the cytosol. Myo Inositol 1 phosphate synthase (EC 5.5.1.4), encoded by SPSPH_RS11595.

Nicotinate and nicotinamide metabolism
- H+ + Nicotinate + 5-Phospho-alpha-D-ribose 1-diphosphate → Nicotinate D-ribonucleotide + Diphosphate in the cytosol. NAPRTase (EC 2.4.2.11), encoded by SPSPH_RS08445.

Biomass and maintenance functions
- ATP + H2O → ADP + H+ + Phosphate in the cytosol. Nucleoside-triphosphatase (ATP) (EC 3.6.4.9), encoded by SPSPH_RS06135 or dnaK or rsgA.
- ATP + H2O → ADP + H+ + Phosphate in the cytosol. ATP maintenance requirement (EC 3.6.1.15, 3.6.1.3, 3.6.1.5), spontaneous (no gene).

Nitrate Reduction Pathway
- 5 H+ + Nitrite + 2 Ferredoxin (reduced form 4:2) → H2O + 2 Ferredoxin (oxidized form 4:2) + Hydroxylamine in the cytosol. Nitrite Reductase (hydroxylamine forming), encoded by asrC and asrB and asrA.

Respiration
- ATP + Diphosphate → ADP + Inorganic triphosphate in the cytosol. Polyphosphate kinase, encoded by WP_083945597.1.

Nucleotides and nucleic acids
- ATP + 2-(Formamido)-N1-(5-phospho-D-ribosyl)acetamidine → ADP + 5-amino-1-(5-phospho-D-ribosyl)imidazole + H+ + Phosphate in the cytosol. Phosphoribosylaminoimidazole synthetase (EC 6.3.3.1), encoded by purM.

Redox Metabolism
- Hydrogen peroxide + Methanol → Formaldehyde + 2 H2O in the cytosol. Peroxidase (multiple substrates) (EC 1.11.1.7), encoded by katG.

Vitamin B6 metabolism
- O2 + Pyridoxine → Hydrogen peroxide + Pyridoxal in the cytosol. Pyridoxine oxidase (EC 1.4.3.5), encoded by SPSPH_RS05940.

Raffinose Metabolism
- H2O + Raffinose → D-Fructose + Melibiose in the cytosol. Raffinose hydrolyzing enzyme (EC 3.2.1.26), encoded by cobU.

FUM transport
- Succinate [cytosol] + Fumarate [extracellular space] ⇌ Fumarate [cytosol] + Succinate [extracellular space]. Succinate:fumarate antiporter, encoded by dcuC.

SUC transport
- ATP [cytosol] + H2O [cytosol] + Sucrose [extracellular space] → ADP [cytosol] + H+ [cytosol] + Phosphate [cytosol] + Sucrose [cytosol]. Sucrose transport in via ABC transport, no gene assigned.

Cofactor and Prosthetic Group Metabolism
- Hydrogen peroxide + Reduced thioredoxin → 2 H2O + Oxidized thioredoxin in the cytosol. Hydrogen peroxide reductase (thioredoxin) (EC 1.11.1.16), encoded by (SPSPH_RS07560 and WP_075755972.1) or (SPSPH_RS07560 and ahpC) or (trxA and WP_075755972.1).

Aminosugar metabolism
- H2O + UDP-N-acetyl-D-glucosamine → N-Acetyl-D-mannosamine + H+ + UDP in the cytosol. UDP-N-acetyl-D-glucosamine 2-epimerase (Hydrolysis) (EC 5.1.3.7), encoded by wecB.